Organism: Arabidopsis thaliana
Source: MapMan bin assignment (MapMan store resource 532)

Genes assigned to this bin (3):
- NAC016 (NAC domain containing protein 16)
- NAC017 (NAC domain containing protein 17)
- NAC13 (NAC domain protein 13)

MapMan bin: Multi-process regulation > retrograde signalling > transcription factor (ANAC13/17)
Identifier: 27.15.4
Parent bin: Multi-process regulation > retrograde signalling
